Organism: Zunongwangia atlantica 22II14-10F7. Proteins placed by automatic annotation (unreviewed entries).

Sub-pathway: 7,8-diaminononanoate from 8-amino-7-oxononanoate (SAM route)
Step 1 of 1: adenosylmethionine--8-amino-7-oxononanoate transaminase (EC 2.6.1.62). Genes: bioA (IIF7_08071, A0A1Y1T4T5)
  (8S)-8-amino-7-oxononanoate + S-adenosyl-L-methionine = S-adenosyl-4-methylsulfanyl-2-oxobutanoate + (7R,8S)-7,8-diammoniononanoate [RHEA:16861]

Sub-pathway: biotin from 7,8-diaminononanoate
Step 1 of 2: dethiobiotin synthase (EC 6.3.3.3). Genes: bioD (IIF7_08066, A0A1Y1T4T2)
  (7R,8S)-7,8-diammoniononanoate + CO2 + ATP = (4R,5S)-dethiobiotin + ADP + phosphate + 3 H(+) [RHEA:15805]
Step 2 of 2: biotin synthase (EC 2.8.1.6). Genes: bioB (IIF7_08081, A0A1Y1T6L2)
  (4R,5S)-dethiobiotin + (sulfur carrier)-SH + 2 reduced [2Fe-2S]-[ferredoxin] + 2 S-adenosyl-L-methionine = (sulfur carrier)-H + biotin + 2 5'-deoxyadenosine + 2 L-methionine + 2 oxidized [2Fe-2S]-[ferredoxin] [RHEA:22060]

Pathway: biotin biosynthesis (cofactor biosynthesis) in Zunongwangia atlantica 22II14-10F7.
